# Ramlibacter sp. MMS24-I3-19

Carbohydrate-active enzymes of this genome, by CAZy family (locus or protein name [GenBank protein]).
Taxonomy ID: 3416606
Lineage: cellular organisms; Bacteria; Pseudomonadati; Pseudomonadota; Betaproteobacteria; Burkholderiales; Comamonadaceae; Ramlibacter; unclassified Ramlibacter
Glycoside Hydrolases (GH) in 37 proteins; GlycosylTransferases (GT) in 51 proteins; Polysaccharide Lyases (PL) in 1 proteins; Carbohydrate Esterases (CE) in 4 proteins; Carbohydrate-Binding Modules (CBM) in 6 proteins

GH1 (5): ACPWT1_05985 [XTM47639.1]; ACPWT1_08770 [XTM48153.1]; ACPWT1_16335 [XTM45348.1]; ACPWT1_06095 [XTM47658.1]; ACPWT1_20085 [XTM46048.1]
GH2 (2): ACPWT1_22145 [XTM46436.1]; ACPWT1_06075 [XTM47654.1]
GH3 (1): ACPWT1_10470 (NagZ) [XTM48468.1]
GH5 (2): ACPWT1_06885 [XTM47796.1]; ACPWT1_06105 [XTM47660.1]
GH8 (1): ACPWT1_20860 [XTM46190.1]
GH15 (3): ACPWT1_13035 [XTM44747.1]; ACPWT1_05095 [XTM47473.1]; ACPWT1_00635 [XTM46663.1]
GH16 (2): ACPWT1_22735 [XTM46548.1]; ACPWT1_21065 [XTM46231.1]
GH18 (3): ACPWT1_03545 [XTM47190.1]; ACPWT1_21850 [XTM46381.1]; ACPWT1_06750 [XTM47770.1]
GH23 (5): ACPWT1_14900 [XTM45083.1]; ACPWT1_00560 [XTM48787.1]; ACPWT1_12735 [XTM44691.1]; ACPWT1_13840 [XTM44899.1]; ACPWT1_07125 [XTM47841.1]
GH23+CBM50 (1): ACPWT1_17700 [XTM45607.1]
GH73 (1): ACPWT1_14995 (FlgJ) [XTM45100.1]
GH77+GH13 (1): ACPWT1_17170 [XTM45505.1]
GH87 (3): ACPWT1_21290 [XTM46275.1]; ACPWT1_21280 (fragment) [XTM46273.1]; ACPWT1_21295 (fragment) [XTM46276.1]
GH102 (1): ACPWT1_04880 (MltA) [XTM47433.1]
GH103 (1): ACPWT1_12840 (MltB) [XTM44711.1]
GH176 (1): ACPWT1_13650 [XTM44863.1]
GT1 (1): ACPWT1_22425 [XTM46489.1]
GT2 (12): ACPWT1_21805 [XTM46372.1]; ACPWT1_09195 [XTM48696.1]; ACPWT1_04715 [XTM47405.1]; ACPWT1_21045 [XTM46227.1]; ACPWT1_03995 [XTM48670.1]; ACPWT1_01145 [XTM46759.1]; ACPWT1_16475 [XTM45373.1]; ACPWT1_02305 (MdoH) [XTM46962.1]; ACPWT1_21800 [XTM46371.1]; ACPWT1_04735 [XTM47408.1]; ACPWT1_21255 [XTM46268.1]; ACPWT1_16480 [XTM45374.1]
GT2+GT4 (1): ACPWT1_01140 [XTM46758.1]
GT4 (14): ACPWT1_01170 [XTM46764.1]; ACPWT1_01175 [XTM46765.1]; ACPWT1_21810 [XTM46373.1]; ACPWT1_19760 [XTM45987.1]; ACPWT1_13655 [XTM44864.1]; ACPWT1_21240 [XTM46265.1]; ACPWT1_01855 (SenB) [XTM46885.1]; ACPWT1_04720 (fragment) [XTM47406.1]; ACPWT1_04725 (fragment) [XTM48675.1]; ACPWT1_01065 (fragment) [XTM46744.1]; ACPWT1_09395 [XTM48273.1]; ACPWT1_01555 [XTM46836.1]; ACPWT1_19755 [XTM45986.1]; ACPWT1_21200 [XTM46258.1]
GT5 (1): ACPWT1_17175 (GlgA) [XTM45506.1]
GT8 (1): ACPWT1_18415 (fragment) [XTM45734.1]
GT9 (2): ACPWT1_16500 [XTM45378.1]; ACPWT1_03695 (WaaF) [XTM47218.1]
GT19 (1): ACPWT1_17965 (LpxB) [XTM48753.1]
GT20 (2): ACPWT1_15645 [XTM45221.1]; ACPWT1_05090 (OtsA) [XTM47472.1]
GT26 (1): ACPWT1_21870 [XTM46385.1]
GT28 (1): ACPWT1_10205 (MurG) [XTM48420.1]
GT30 (1): ACPWT1_21755 [XTM48779.1]
GT35 (1): ACPWT1_08610 (GlgP) (fragment) [XTM48121.1]
GT51 (3): ACPWT1_07500 [XTM47912.1]; ACPWT1_18200 [XTM45694.1]; ACPWT1_00860 [XTM46708.1]
GT60 (1): ACPWT1_05030 (fragment) [XTM48679.1]
GT99 (1): ACPWT1_04755 [XTM47410.1]
GT102+GT103 (1): ACPWT1_04740 (fragment) [XTM47409.1]
GT104 (1): ACPWT1_14165 (EarP) [XTM44954.1]
GT119 (2): ACPWT1_00905 (RodA) [XTM46716.1]; ACPWT1_10200 (FtsW) [XTM48419.1]
GTnc (1): ACPWT1_17725 [XTM45612.1]
PL12 (1): ACPWT1_01025 [XTM46737.1]
CE4 (3): ACPWT1_12435 [XTM44640.1]; ACPWT1_09230 [XTM48240.1]; ACPWT1_01505 (PuuE) [XTM46826.1]
CE11 (1): ACPWT1_10235 (LpxC) [XTM48426.1]
CBM48+GH13 (3): ACPWT1_17160 (GlgX) [XTM45503.1]; ACPWT1_17165 (TreZ) [XTM45504.1]; ACPWT1_17150 (GlgB) [XTM45501.1]
CBM50 (2): ACPWT1_04930 [XTM48678.1]; ACPWT1_14235 [XTM44966.1]